Heparan sulfate biosynthesis in Fundulus heteroclitus

Class: Glycan metabolism. Proteins placed by automatic annotation (unreviewed entries).

Member: [heparan sulfate]-glucosamine N-sulfotransferase (EC 2.8.2.8). Genes: ENSFHEG00000014058.1 (A0A3Q2PHQ5)
  alpha-D-glucosaminyl-[heparan sulfate](n) + 3'-phosphoadenylyl sulfate = N-sulfo-alpha-D-glucosaminyl-[heparan sulfate](n) + adenosine 3',5'-bisphosphate + 2 H(+) [RHEA:21980]
Member: protein xylosyltransferase (EC 2.4.2.26). Genes: ENSFHEG00000019532.1 (A0A146ZK06), ENSFHEG00000016211.1 (A0A3Q2PNY0), ENSFHEG00000017151.1 (A0A3Q2QTV0)
  L-seryl-[protein] + UDP-alpha-D-xylose = 3-O-(beta-D-xylosyl)-L-seryl-[protein] + UDP + H(+) [RHEA:50192]
Other members. Genes: ENSFHEG00000011195.1 (A0A3Q2PAY2), ENSFHEG00000009744.1 (A0A3Q2U9B8)
